Protein modification > glycosylation > N-linked glycosylation > complex N-glycan maturation > class-I alpha-mannosidase I
Brassica oleracea, MapMan bin assignment (PLAZA 5.0)

Identifier: 18.1.1.6.3
Parent bin: Protein modification > glycosylation > N-linked glycosylation > complex N-glycan maturation

Genes assigned to this bin (4):
BolC3t17434H, BolC3t21341H, BolC5t32985H, BolC6t35781H
